A KEGG organism pathway
Organism: Lysinibacillus fusiformis (Prokaryotes > Bacteria > Bacilli > Lysinibacillus)
Genes are placed on KEGG's reference pathway by orthology. The organism may not use every step.

[Reaction sequence 1]
Step 1: L-Ornithine <=> L-Glutamate 5-semialdehyde. L-Ornithine + 2-Oxoglutarate <=> L-Glutamate 5-semialdehyde + L-Glutamate (R00667, EC 2.6.1.13). Catalysed by ornithine--oxo-acid transaminase: rocD (HR49_05445).
Step 2: L-Glutamate 5-semialdehyde <=> (S)-1-Pyrroline-5-carboxylate. L-Glutamate 5-semialdehyde <=> (S)-1-Pyrroline-5-carboxylate + H2O (R03314). Non-enzymatic.
Step 3: (S)-1-Pyrroline-5-carboxylate <=> L-Proline. L-Proline + NAD+ <=> (S)-1-Pyrroline-5-carboxylate + NADH + H+ (R01248, EC 1.5.1.2). Catalysed by pyrroline-5-carboxylate reductase: HR49_09450. Alternatively: L-Proline + NADP+ <=> (S)-1-Pyrroline-5-carboxylate + NADPH + H+ (R01251, EC 1.5.1.2). Catalysed by pyrroline-5-carboxylate reductase: HR49_09450.
Step 4: L-Proline => (S)-1-Pyrroline-5-carboxylate. L-Proline + Quinone <=> (S)-1-Pyrroline-5-carboxylate + Hydroquinone (R01253, EC 1.5.5.2). Catalysed by proline dehydrogenase: HR49_20750, HR49_03140.

[Reaction sequence 2]
Step 1: L-Glutamate => L-Glutamyl 5-phosphate. ATP + L-Glutamate <=> ADP + L-Glutamyl 5-phosphate (R00239, EC 2.7.2.11). Catalysed by glutamate 5-kinase: HR49_15065.
Step 2: L-Glutamyl 5-phosphate => L-Glutamate 5-semialdehyde. L-Glutamate 5-semialdehyde + Orthophosphate + NADP+ <=> L-Glutamyl 5-phosphate + NADPH + H+ (R03313, EC 1.2.1.41). Catalysed by glutamate-5-semialdehyde dehydrogenase: proA (HR49_15070).
Step 3: L-Glutamate 5-semialdehyde <=> (S)-1-Pyrroline-5-carboxylate. L-Glutamate 5-semialdehyde <=> (S)-1-Pyrroline-5-carboxylate + H2O (R03314). Non-enzymatic.
Step 4: (S)-1-Pyrroline-5-carboxylate <=> L-Proline. Reaction R01251 (HR49_09450), as in step 3 of reaction sequence 1.

[Reaction sequence 3 (genes listed for only part of it)]
Step 1: L-Arginine => Agmatine. L-Arginine <=> Agmatine + CO2 (R00566, EC 4.1.1.19). Catalysed by arginine decarboxylase: HR49_19325.
Step 2: Agmatine => Putrescine. Agmatine + H2O <=> Putrescine + Urea (R01157, EC 3.5.3.11). Catalysed by agmatinase: HR49_21230.
Step 3: New starting compound: S-Adenosyl-L-methionine => S-Adenosylmethioninamine. Reaction R00178. No gene is listed for this step.
Step 4: S-Adenosylmethioninamine + Putrescine => Spermidine. Reaction R01920. No gene is listed for this step.

[Further reactions]
  N4-Acetylaminobutanal => 4-Acetamidobutanoate. N4-Acetylaminobutanal + NAD+ + H2O <=> 4-Acetamidobutanoate + NADH + H+ (R05050, EC 1.2.1.3). Catalysed by aldehyde dehydrogenase (NAD+): HR49_02810, HR49_15140, HR49_19770.
  L-Glutamate 5-semialdehyde => L-Glutamate. L-Glutamate 5-semialdehyde + NADP+ + H2O <=> L-Glutamate + NADPH + H+ (R13148, EC 1.2.1.88). Catalysed by 1-pyrroline-5-carboxylate dehydrogenase: HR49_20760, HR49_05440.
  L-Arginine => L-Ornithine. L-Arginine + H2O <=> L-Ornithine + Urea (R00551, EC 3.5.3.1). Catalysed by arginase: HR49_17155, HR49_01220.
  N(omega)-Hydroxyarginine => Nitric oxide. 2 N(omega)-Hydroxyarginine + Reduced flavodoxin + 2 Oxygen <=> 2 L-Citrulline + 2 Nitric oxide + Oxidized flavodoxin + 2 H2O (R11713, EC 1.14.14.47). Catalysed by nitric-oxide synthase, bacterial: HR49_22620.
  4-Guanidinobutanamide => 4-Guanidinobutanoate. 4-Guanidinobutanamide + H2O <=> 4-Guanidinobutanoate + Ammonia (R03180, EC 3.5.1.4). Catalysed by amidase: HR49_04900.
  L-Arginine => N(omega)-Hydroxyarginine. 2 L-Arginine + 2 Reduced flavodoxin + 2 Oxygen <=> 2 N(omega)-Hydroxyarginine + 2 Oxidized flavodoxin + 2 H2O (R11712, EC 1.14.14.47). Catalysed by nitric-oxide synthase, bacterial: HR49_22620.
  Agmatine => N-Carbamoylputrescine. Agmatine + H2O <=> N-Carbamoylputrescine + Ammonia (R01416, EC 3.5.3.12). Catalysed by agmatine deiminase: HR49_07740.
  4-Aminobutyraldehyde => 4-Aminobutanoate. 4-Aminobutyraldehyde + NADP+ + H2O <=> 4-Aminobutanoate + NADPH + H+ (R01986, EC 1.2.1.3). Catalysed by aldehyde dehydrogenase (NAD+): HR49_02810, HR49_15140, HR49_19770.
  4-Aminobutyraldehyde => 4-Aminobutanoate. 4-Aminobutyraldehyde + NAD+ + H2O <=> 4-Aminobutanoate + NADH + H+ (R02549, EC 1.2.1.3). Catalysed by aldehyde dehydrogenase (NAD+): HR49_02810, HR49_15140, HR49_19770.
  Putrescine => N-Acetylputrescine. Acetyl-CoA + Putrescine <=> CoA + N-Acetylputrescine (R01154, EC 2.3.1.57). Catalysed by diamine N-acetyltransferase: HR49_23110, HR49_01730, HR49_01720.
  Carboxyspermidine => Spermidine. Carboxyspermidine <=> Spermidine + CO2 (R09081, EC 4.1.1.96). Catalysed by carboxynorspermidine decarboxylase: HR49_09070.
  N-Methylhydantoin <=> N-Carbamoylsarcosine. ATP + N-Methylhydantoin + 2 H2O <=> ADP + Orthophosphate + N-Carbamoylsarcosine (R03187, EC 3.5.2.14). Catalysed by N-methylhydantoinase A: HR49_15205; N-methylhydantoinase B: HR49_15200.
  L-Glutamate 5-semialdehyde => L-Glutamate. L-Glutamate 5-semialdehyde + NAD+ + H2O <=> L-Glutamate + NADH + H+ (R00245, EC 1.2.1.88). Catalysed by 1-pyrroline-5-carboxylate dehydrogenase: HR49_20760, HR49_05440.
  (S)-1-Pyrroline-5-carboxylate => L-Glutamate. (S)-1-Pyrroline-5-carboxylate + NAD+ + 2 H2O <=> L-Glutamate + NADH + H+ (R00707, EC 1.2.1.88). Catalysed by 1-pyrroline-5-carboxylate dehydrogenase: HR49_20760, HR49_05440.
  L-1-Pyrroline-3-hydroxy-5-carboxylate => Hydroxyproline. Hydroxyproline + NAD+ <=> L-1-Pyrroline-3-hydroxy-5-carboxylate + NADH + H+ (R03291, EC 1.5.1.2). Catalysed by pyrroline-5-carboxylate reductase: HR49_09450.
  L-1-Pyrroline-3-hydroxy-5-carboxylate => Hydroxyproline. Hydroxyproline + NADP+ <=> L-1-Pyrroline-3-hydroxy-5-carboxylate + NADPH + H+ (R03293, EC 1.5.1.2). Catalysed by pyrroline-5-carboxylate reductase: HR49_09450.
  L-4-Hydroxyglutamate semialdehyde => L-erythro-4-Hydroxyglutamate. L-erythro-4-Hydroxyglutamate + NADH + H+ <=> L-4-Hydroxyglutamate semialdehyde + NAD+ + H2O (R05051, EC 1.2.1.88). Catalysed by 1-pyrroline-5-carboxylate dehydrogenase: HR49_20760, HR49_05440.
  L-erythro-4-Hydroxyglutamate => (4R)-4-Hydroxy-2-oxoglutarate. L-erythro-4-Hydroxyglutamate + 2-Oxoglutarate <=> (4R)-4-Hydroxy-2-oxoglutarate + L-Glutamate (R05052, EC 2.6.1.1). Catalysed by aspartate aminotransferase: HR49_16075.
  L-erythro-4-Hydroxyglutamate => (4R)-4-Hydroxy-2-oxoglutarate. D-Aspartate + (4R)-4-Hydroxy-2-oxoglutarate <=> Oxaloacetate + L-erythro-4-Hydroxyglutamate (R05053, EC 2.6.1.21). Catalysed by D-alanine transaminase: HR49_06065.
  L-1-Pyrroline-3-hydroxy-5-carboxylate => L-erythro-4-Hydroxyglutamate. L-1-Pyrroline-3-hydroxy-5-carboxylate + NAD+ + 2 H2O <=> L-erythro-4-Hydroxyglutamate + NADH + H+ (R04444, EC 1.2.1.88). Catalysed by 1-pyrroline-5-carboxylate dehydrogenase: HR49_20760, HR49_05440.
  L-1-Pyrroline-3-hydroxy-5-carboxylate => L-erythro-4-Hydroxyglutamate. L-1-Pyrroline-3-hydroxy-5-carboxylate + NADP+ + 2 H2O <=> L-erythro-4-Hydroxyglutamate + NADPH + H+ (R04445, EC 1.2.1.88). Catalysed by 1-pyrroline-5-carboxylate dehydrogenase: HR49_20760, HR49_05440.
  L-Proline <=> D-Proline (R01255, EC 5.1.1.4). Catalysed by proline racemase: HR49_02795, HR49_02800.
  Peptide => L-Proline. Peptide + H2O <=> L-Proline + Peptide (R00135, EC 3.4.11.5). Catalysed by proline iminopeptidase: HR49_10295.
  Carboxynorspermidine => Norspermidine. Carboxynorspermidine <=> Norspermidine + CO2 (R09082, EC 4.1.1.96). Catalysed by carboxynorspermidine decarboxylase: HR49_09070.

The pathway described above: Arginine and proline metabolism - Lysinibacillus fusiformis
KEGG pathway lfu00330
Class: Metabolism > Amino acid metabolism

[Modules complete in this genome]
  Proline biosynthesis, glutamate => proline (M00015)
  Proline degradation, proline => glutamate (M00970)
  Proline metabolism (M00972)
